One subsystem of EMBL GEMs Legionella cherrii ORW, a genome-scale metabolic model of Legionella cherrii ORW: 3 reactions and 2 genes.
The model file names no subsystems; reactions are grouped by the subsystem or pathway that their identifiers have in BiGG, VMH, KEGG or MetaCyc, so a group may be only a fragment of its pathway.

- Acetyl-CoA + H2O + 2,3,4,5-Tetrahydrodipicolinate → Coenzyme A + N-Acetyl-L-2-amino-6-oxopimelate in the cytosol. L-2,3,4,5-tetrahydrodipicolinate N2-acetyltransferase (EC 2.3.1.89), encoded by WP_028382501.1.
- L-Glutamate + N-Acetyl-L-2-amino-6-oxopimelate ⇌ 2-Oxoglutarate + N6-Acetyl-LL-2,6-diaminoheptanedioate in the cytosol. E N-acetyl-L,L-diaminopimelate aminotransferase (EC 2.6.1.-), encoded by WP_058388134.1.
- H2O + N6-Acetyl-LL-2,6-diaminoheptanedioate ⇌ LL-2,6-Diaminoheptanedioate + Acetate in the cytosol. N-acetyl-L,L-diaminopimelate deacetylase (EC 3.5.1.47), no gene assigned.

Subsystem: Lysine biosynthesis